One subsystem of 72557.38 (emmamglass/ProbioticsAndWomensHealth), a genome-scale metabolic model of Achromobacter ruhlandii: 14 reactions and 14 genes.
The model file names no subsystems; reactions are grouped by the subsystem or pathway that their identifiers have in BiGG, VMH, KEGG or MetaCyc, so a group may be only a fragment of its pathway.
Identifiers like tmr:Tmar_0918 are KEGG genes, often of other species, which seem to stand in for this genome's matching genes.

- 10-Formyltetrahydrofolate + L-Methionyl-tRNA <=> N-Formylmethionyl-tRNA + H+ + Tetrahydrofolate in the cytosol. 10-Formyltetrahydrofolate:L-methionyl-tRNA N-formyltransferase (EC 2.1.2.9), encoded by tmr:Tmar_0918 or exm:U719_10860 or adt:APT56_26515.
- 2 H+ + Tetrahydrofolate + N-Formyl-GAR <=> GAR + H2O + 5-10-Methenyltetrahydrofolate in the cytosol. N2-Formyl-N1-(5-phospho-D-ribosyl)glycinamide formyltransferase (EC 2.1.2.2), encoded by adt:APT56_26630 or adt:APT56_17980.
- H+ + 10-Formyltetrahydrofolate <=> H2O + 5-10-Methenyltetrahydrofolate in the cytosol. Methenyltetrahydrofolate Cyclohydrolase (EC 3.5.4.9), encoded by axn:AX27061_2407.
- NADPH + 5-10-Methenyltetrahydrofolate <=> NADP + 5-10-Methylenetetrahydrofolate in the cytosol. Methylenetetrahydrofolate Dehydrogenase (Nadp+) (EC 1.5.1.5), encoded by axn:AX27061_2407.
- NADH + H+ + 5-10-Methylenetetrahydrofolate <=> NAD + 5-Methyltetrahydrofolate in the cytosol. 5-Methyltetrahydrofolate:Nad+ Oxidoreductase (EC 1.5.1.20), encoded by adt:APT56_01515 or adt:APT56_27070.
- NADPH + H+ + 5-10-Methylenetetrahydrofolate <=> NADP + 5-Methyltetrahydrofolate in the cytosol. 5,10-methylenetetrahydrofolate reductase (FADH)-(NADP) (EC 1.5.1.20), encoded by adt:APT56_01515 or adt:APT56_27070.
- Folate + 2 NADPH + 2 H+ <=> 2 NADP + Tetrahydrofolate in the cytosol. 5,6,7,8-Tetrahydrofolate:Nadp+ Oxidoreductase (EC 1.5.1.3), encoded by adt:APT56_24705 or this:HZT40_08735.
- NADP + Tetrahydrofolate <=> NADPH + H+ + Dihydrofolate in the cytosol. 5,6,7,8-tetrahydrofolate:NADP+ oxidoreductase (EC 1.5.1.3), encoded by adt:APT56_24705 or this:HZT40_08735.
- NAD + Dihydrofolate <=> NADH + H+ + Folate in the cytosol. Dihydrofolate:NAD+ oxidoreductase (EC 1.5.1.3), encoded by adt:APT56_24705 or this:HZT40_08735.
- 2 NAD + Tetrahydrofolate <=> 2 NADH + 2 H+ + Folate in the cytosol. 5,6,7,8-Tetrahydrofolate:NAD+ oxidoreductase (EC 1.5.1.3), encoded by adt:APT56_24705 or this:HZT40_08735.
- NADP + Dihydrofolate <=> NADPH + H+ + Folate in the cytosol. Dihydrofolate:NADP+ oxidoreductase (EC 1.5.1.3), encoded by adt:APT56_24705 or this:HZT40_08735.
- NADH + H+ + Dihydrofolate <=> NAD + Tetrahydrofolate in the cytosol. 5,6,7,8-Tetrahydrofolate:NAD+ oxidoreductase (EC 1.5.1.3), encoded by adt:APT56_24705 or this:HZT40_08735.
- 5-Formyltetrahydrofolate + H+ => 5-10-Methenyltetrahydrofolate + H2O in the cytosol. RXN-6321 (EC 2.1.2.10), encoded by age:AA314_08926 or adt:APT56_24775.
- ATP + 5-Formyltetrahydrofolate => ADP + Phosphate + 5-10-Methenyltetrahydrofolate in the cytosol. 5-Formyltetrahydrofolate Cyclo-Ligase (EC 6.3.3.2), encoded by axo:NH44784_024521 or lpil:LIP_0154.

Subsystem: One carbon pool by folate